# Protein biosynthesis > ribosome biogenesis > rRNA biosynthesis > rRNA transcription > rDNA chromatin transcription factor (NCL)

Organism: Chlamydomonas reinhardtii
Source: MapMan bin assignment (PLAZA 5.0)

Genes assigned to this bin (1):
- CHLRE_06g275100v5 (uncharacterized protein)

Identifier: 17.1.1.1.1
Parent bin: Protein biosynthesis > ribosome biogenesis > rRNA biosynthesis > rRNA transcription
